# Predicted complex CRTC3-METTL6-WNK1
Organism: Homo sapiens
Complex Portal accession: CPX-17898

Components:
CRTC3 (CREB-regulated transcription coactivator 3, UniProt Q6UUV7)
METTL6 (tRNA N(3)-cytidine methyltransferase METTL6, UniProt Q8TCB7)
WNK1 (Serine/threonine-protein kinase WNK1, UniProt Q9H4A3)

hu.MAP: huMAP3_09965.1
Evidence: machine learning method evidence used in automatic assertion (ECO:0008004)